L-serine biosynthesis in Amycolatopsis jiangsuensis

Class: Amino-acid biosynthesis. Proteins placed by automatic annotation (unreviewed entries).

Sub-pathway: L-serine from 3-phospho-D-glycerate
Step 1 of 3: phosphoglycerate dehydrogenase (EC 1.1.1.95); 2-oxoglutarate reductase (EC 1.1.1.399). Genes: BJY18_002993 (A0A840IWH4)
  (2R)-3-phosphoglycerate + NAD(+) = 3-phosphooxypyruvate + NADH + H(+) [RHEA:12641]
  (R)-2-hydroxyglutarate + NAD(+) = 2-oxoglutarate + NADH + H(+) [RHEA:49612]
Step 2 of 3: phosphoserine transaminase (EC 2.6.1.52). Genes: serC (BJY18_005514, A0A840J2S5)
  O-phospho-L-serine + 2-oxoglutarate = 3-phosphooxypyruvate + L-glutamate [RHEA:14329]
  4-(phosphooxy)-L-threonine + 2-oxoglutarate = (R)-3-hydroxy-2-oxo-4-phosphooxybutanoate + L-glutamate [RHEA:16573]
Step 3 of 3: phosphoserine phosphatase (EC 3.1.3.3). Genes: BJY18_006336 (A0A840J186)
  O-phospho-L-serine + H2O = L-serine + phosphate [RHEA:21208]
  O-phospho-D-serine + H2O = D-serine + phosphate [RHEA:24873]
